Protein lipoylation via endogenous pathway in Leucobacter aridicollis

Class: Protein modification. Proteins placed by automatic annotation (unreviewed entries).

Sub-pathway: protein N(6)-(lipoyl)lysine from octanoyl-[acyl-carrier-protein]
Step 1 of 2: lipoyl(octanoyl) transferase (EC 2.3.1.181). Genes: BJ960_002114 (A0A852R147)
  octanoyl-[ACP] + L-lysyl-[protein] = N(6)-octanoyl-L-lysyl-[protein] + holo-[ACP] + H(+) [RHEA:17665]
Step 2 of 2: lipoyl synthase (EC 2.8.1.8). Genes: lipA (BJ960_002115, A0A852RKX7)
  [[Fe-S] cluster scaffold protein carrying a second [4Fe-4S](2+) cluster] + N(6)-octanoyl-L-lysyl-[protein] + 2 oxidized [2Fe-2S]-[ferredoxin] + 2 S-adenosyl-L-methionine + 4 H(+) = [[Fe-S] cluster scaffold protein] + N(6)-[(R)-dihydrolipoyl]-L-lysyl-[protein] + 4 Fe(3+) + 2 hydrogen sulfide + 2 5'-deoxyadenosine + 2 L-methionine + 2 reduced [2Fe-2S]-[ferredoxin] [RHEA:16585]
